Organism: Penicillium arizonense. Proteins placed by automatic annotation (unreviewed entries).

Sub-pathway: acetoacetate and fumarate from L-phenylalanine
Step 3 of 6: 4-hydroxyphenylpyruvate dioxygenase (EC 1.13.11.27). Genes: PENARI_c011G07158 (A0A1F5LG57)
  3-(4-hydroxyphenyl)pyruvate + O2 = homogentisate + CO2 [RHEA:16189]
Step 6 of 6: fumarylacetoacetase (EC 3.7.1.2). Genes: PENARI_c022G02315 (A0A1F5L8P2), PENARI_c002G01690 (A0A1F5LX82)
  4-fumarylacetoacetate + H2O = acetoacetate + fumarate + H(+) [RHEA:10244]

Not placed at a step:
Other members. Genes: PENARI_c022G09665 (A0A1F5L7V2), PENARI_c022G05648 (A0A1F5L887), PENARI_c006G00955 (A0A1F5LM86), PENARI_c004G11163 (A0A1F5LR27)

Pathway: L-phenylalanine degradation (amino-acid degradation) in Penicillium arizonense.
